Pathway: C5-Branched dibasic acid metabolism - Viridibacillus arvi
KEGG pathway vij00660
Organism: Viridibacillus arvi (Prokaryotes > Bacteria > Bacilli > Viridibacillus)
The steps and any description are KEGG's general ones. This genome's genes are matched to them by orthology.
Class: Metabolism > Carbohydrate metabolism

## Isoleucine biosynthesis, pyruvate => 2-oxobutanoate (module M00535, partly present)
Step 1: Pyruvate => (R)-2-Methylmalate. Reaction R07399. No gene is listed for this step.
Step 2: (R)-2-Methylmalate <=> 2-Methylmaleate. (R)-2-Methylmalate <=> 2-Methylmaleate + H2O (R03896, EC 4.2.1.35). Catalysed by 3-isopropylmalate/(R)-2-methylmalate dehydratase large subunit: leuC (JNUCC6_03730); 3-isopropylmalate/(R)-2-methylmalate dehydratase small subunit: leuD (JNUCC6_03725).
Step 3: 2-Methylmaleate <=> D-erythro-3-Methylmalate. 2-Methylmaleate + H2O <=> D-erythro-3-Methylmalate (R03898, EC 4.2.1.35). Catalysed by 3-isopropylmalate/(R)-2-methylmalate dehydratase large subunit: leuC; 3-isopropylmalate/(R)-2-methylmalate dehydratase small subunit: leuD.
Step 4: D-erythro-3-Methylmalate <=> 2-Oxobutanoate. 2-Oxobutanoate + CO2 + NADH + H+ <=> D-erythro-3-Methylmalate + NAD+ (R00994, EC 1.1.1.85). Catalysed by 3-isopropylmalate dehydrogenase: leuB (JNUCC6_03735).

## Further reactions
  Pyruvate => (S)-2-Acetolactate. (S)-2-Acetolactate + CO2 <=> 2 Pyruvate (R00226, EC 2.2.1.6). Catalysed by acetolactate synthase I/II/III large subunit: ilvB (JNUCC6_03755); acetolactate synthase I/III small subunit: ilvN (JNUCC6_03750).
  Itaconate <=> Itaconyl-CoA. ATP + Itaconate + CoA <=> ADP + Orthophosphate + Itaconyl-CoA (R02404, EC 6.2.1.5). Catalysed by succinyl-CoA synthetase alpha subunit: sucD (JNUCC6_19885); succinyl-CoA synthetase beta subunit: sucC (JNUCC6_19880).

## Compounds on the reference map, across all species
Pyruvate; Acetyl-CoA; L-Glutamate; 2-Oxoglutarate; Acetate; Glyoxylate; Propanoyl-CoA; 2-Oxobutanoate; cis-Aconitate; Itaconate; Itaconyl-CoA; 4-Methylene-L-glutamate; (R)-Acetoin; (3S)-Citramalyl-CoA; 4-Methylene-L-glutamine; Mesaconate; 2-Methylmaleate; trans-Aconitate; (R)-2-Methylmalate; (S)-2-Methylmalate; 2-Hydroxyglutarate; Propanoyl phosphate; L-threo-3-Methylaspartate; (S)-2-Acetolactate; L-erythro-3-Methylmalyl-CoA; 2-Methylfumaryl-CoA; L-threo-3-Methylmalate; Methyloxaloacetate; D-threo-3-Methylmalate; D-erythro-3-Methylmalate; Parapyruvate; 4-Hydroxy-4-methylglutamate; 4-Methylene-2-oxoglutarate; 4-Methyl-L-glutamate; 2-Hydroxyparaconate

## Related pathways
  Glycolysis / Gluconeogenesis; Citrate cycle (TCA cycle); Alanine, aspartate and glutamate metabolism; Valine, leucine and isoleucine biosynthesis; Pyruvate metabolism; Propanoate metabolism; Nicotinate and nicotinamide metabolism
